Citric Acid Cycle in Bacillus hemicellulosilyticus JCM 9152
Subsystem of EMBL GEMs Bacillus hemicellulosilyticus JCM 9152, a genome-scale metabolic model of Bacillus hemicellulosilyticus JCM 9152. It holds 10 reactions and 14 genes.
The model file names no subsystems; reactions are grouped by the subsystem or pathway that their identifiers have in BiGG, VMH, KEGG or MetaCyc, so a group may be only a fragment of its pathway.

- Citrate <=> Isocitrate in the cytosol. Aconitase (EC 4.2.1.3), encoded by WP_035343951.1.
- Isocitrate + NADP+ <=> 2-Oxoglutarate + CO2 + NADPH in the cytosol. Isocitrate dehydrogenase (NADP) (EC 1.1.1.42), encoded by WP_035342477.1.
- 2-Oxoglutarate + CoA + NAD+ => CO2 + NADH + Succinyl-CoA in the cytosol. 2-Oxogluterate dehydrogenase (EC 2.3.1.61), encoded by WP_035341968.1 and WP_035343467.1 and WP_081727966.1.
- ATP + CoA + Succinate <=> ADP + Phosphate + Succinyl-CoA in the cytosol. Succinyl-CoA synthetase (ADP-forming) (EC 6.2.1.5), encoded by WP_035340549.1 and WP_035340551.1.
- Citrate => Acetate + Oxaloacetate in the cytosol. Citrate lyase (EC 4.1.3.6), no gene assigned.
- L-Malate + NAD+ <=> H+ + NADH + Oxaloacetate in the cytosol. Malate dehydrogenase (EC 1.1.1.37), encoded by WP_035342480.1.
- Fumarate + H2O <=> L-Malate in the cytosol. Fumarase (EC 4.2.1.2), encoded by WP_035341595.1 or WP_035344431.1.
- L-Malate + Ubiquinone-8 => Oxaloacetate + Ubiquinol-8 in the cytosol. Malate dehydrogenase (ubiquinone 8 as acceptor), encoded by WP_035346921.1.
- L-Malate + Menaquinone 8 => Menaquinol 8 + Oxaloacetate in the cytosol. Malate dehydrogenase (menaquinone 8 as acceptor), encoded by WP_035346921.1.
- FADH2 + Fumarate => FAD + Succinate in the cytosol. Succinate dehydrogenase (EC 1.3.5.1), encoded by WP_035342578.1 and WP_035342580.1 and WP_035342581.1.